Organism: Tripterygium wilfordii
Source: MapMan bin assignment (PLAZA 5.0)

Component c1 (5):
TWI12G0969, TWI18G0958, TWI38G0012, TWI38G1214, TWI75G1827

Peptidase component MPP heterodimer (4):
TWI32G0949, TWI32G1156, TWI63G1768, TWI75G1042

Rieske iron-sulphur component UCR1 (4):
TWI18G0058, TWI32G0145, TWI36G0182, TWI75G1442

Component QCR6 (3):
TWI14G0008, TWI34G0745, TWI23G0468

Component QCR7 (2):
TWI32G0136, TWI34G0954

Component QCR8 (2):
TWI09G0083, TWI53G1180

Component QCR9 (2):
TWI53G0293, TWI74G1420

MapMan bin: Cellular respiration > oxidative phosphorylation > cytochrome c reductase complex
Identifier: 2.4.3
Parent bin: Cellular respiration > oxidative phosphorylation
Child terms with annotated genes: Cellular respiration > oxidative phosphorylation > cytochrome c reductase complex > component cytochrome c1 (5); Cellular respiration > oxidative phosphorylation > cytochrome c reductase complex > peptidase component MPP heterodimer (4); Cellular respiration > oxidative phosphorylation > cytochrome c reductase complex > Rieske iron-sulphur component UCR1 (4); Cellular respiration > oxidative phosphorylation > cytochrome c reductase complex > component QCR6 (3); Cellular respiration > oxidative phosphorylation > cytochrome c reductase complex > component QCR7 (2); Cellular respiration > oxidative phosphorylation > cytochrome c reductase complex > component QCR8 (2); Cellular respiration > oxidative phosphorylation > cytochrome c reductase complex > component QCR9 (2)
